UDP-alpha-D-xylose biosynthesis in Solanum lycopersicum

Class: Nucleotide-sugar biosynthesis. Proteins placed by automatic annotation (unreviewed entries).

Sub-pathway: UDP-alpha-D-xylose from UDP-alpha-D-glucuronate
Step 1 of 1: UDP-glucuronate decarboxylase (EC 4.1.1.35). Genes: LOC101263507 (A0A3Q7FZG5), Solyc05g054590.3 (A0A3Q7GNU6), Solyc09g005810.3 (A0A3Q7HXQ8), Solyc11g066150.2 (A0A3Q7IYT7)
  UDP-alpha-D-glucuronate + H(+) = UDP-alpha-D-xylose + CO2 [RHEA:23916]

Not placed at a step:
Other members. Genes: Solyc01g066710.3 (A0A3Q7EG46), Solyc01g066700.3 (A0A3Q7EZB7), Solyc09g005470.3 (A0A3Q7HVB5), LOC101246662 (A0A3Q7I5T5), Solyc10g085920.2 (A0A3Q7IP63), Solyc12g099480.2 (A0A3Q7JEQ6)
